# Cyanoamino acid metabolism - Peribacillus asahii
KEGG pathway pasa00460
Organism: Peribacillus asahii (Prokaryotes > Bacteria > Bacilli > Peribacillus)
Genes are placed on KEGG's reference pathway by orthology. The organism may not use every step.
Class: Metabolism > Metabolism of other amino acids

## Reactions
  L-Aspartate => L-Asparagine. ATP + L-Aspartate + Ammonia <=> AMP + Diphosphate + L-Asparagine (R00483, EC 6.3.1.1). Catalysed by aspartate--ammonia ligase: asnA (BAOM_1324).
  L-Asparagine => L-Aspartate. L-Asparagine + H2O <=> L-Aspartate + Ammonia (R00485, EC 3.5.1.1). Catalysed by L-asparaginase: BAOM_2821, BAOM_2822, BAOM_3555.
  Glycine <=> L-Serine. 5,10-Methylenetetrahydrofolate + Glycine + H2O <=> Tetrahydrofolate + L-Serine (R00945, EC 2.1.2.1). Catalysed by glycine hydroxymethyltransferase: glyA (BAOM_4873).
